# Solute transport > primary active transport > ABC superfamily > ABC2 family > subfamily ABCG transporter

Organism: Salvia bowleyana
Source: MapMan bin assignment (PLAZA 5.0)

Genes assigned to this bin (44):
SalBow1G5849 SalBow1G8181 SalBow2G0552 SalBow2G1054 SalBow2G1920 SalBow2G2462 SalBow2G2553 SalBow3G0202 SalBow3G0352 SalBow3G1286 SalBow3G2276 SalBow3G2777 SalBow3G3896 SalBow3G4292 SalBow4G0196 SalBow4G1055 SalBow4G1369 SalBow4G1785 SalBow4G2663 SalBow4G2714 SalBow4G3114 SalBow4G3271 SalBow5G0087 SalBow5G1419 SalBow5G2294
SalBow5G3884 SalBow5G5233 SalBow6G0711 SalBow6G2913 SalBow6G4899 SalBow6G4985 SalBow6G7100 SalBow7G0242 SalBow7G3010 SalBow7G3600 SalBow7G4269 SalBow8G0632 SalBow8G1312 SalBow8G2249 SalBow8G3343 SalBow8G3372 SalBow8G3471 SalBow8G4079 SalBow8G4161

Identifier: 24.1.3.2.2
Parent bin: Solute transport > primary active transport > ABC superfamily > ABC2 family
